Aromatic amino acid biosynthesis in Micromonospora aurantiaca ATCC 27029

Genome GCF_000145235.1 (Actinomycetota); 18 of 23 orthologous groups present.

- AroG1, 3-deoxy-D-arabino-heptulosonate 7-phosphate (DAHP) synthase (COG0722; EC 2.5.1.54): MICAU_RS25050 (WP_030271308.1, 365 aa)
- AroG2, 3-deoxy-D-arabino-heptulosonate 7-phosphate (DAHP) synthase (COG3200; EC 2.5.1.54): MICAU_RS22470 (WP_013287641.1, 468 aa)
- AroB, 3-dehydroquinate synthetase (COG0337; EC 4.2.3.4): MICAU_RS11600 (WP_013285501.1, 358 aa), MICAU_RS12250 (WP_013285623.1, 346 aa)
- AroQ, 3-dehydroquinate dehydratase (COG0757; EC 4.2.1.10): MICAU_RS11605 (WP_013285502.1, 146 aa), MICAU_RS12215 (WP_013285616.1, 143 aa)
- AroE, Shikimate 5-dehydrogenase (COG0169; EC 1.1.1.25): MICAU_RS11575 (WP_013285496.1, 270 aa)
- AroK, Shikimate kinase (COG0703; EC 2.7.1.71): MICAU_RS11585 (WP_013285498.1, 169 aa)
- AroA, 5-enolpyruvylshikimate-3-phosphate synthase (COG0128; EC 2.5.1.19): MICAU_RS26225 (WP_013288377.1, 433 aa)
- AroC, Chorismate synthase (COG0082; EC 4.2.3.5): MICAU_RS11580 (WP_013285497.1, 392 aa)
- PheA, Chorismate mutase (COG1605; EC 5.4.99.5): MICAU_RS12855 (WP_013285742.1, 117 aa), MICAU_RS26940 (WP_013288519.1, 117 aa)
- PheA2, Prephenate dehydratase (COG0077; EC 4.2.1.51): MICAU_RS31045 (WP_013289312.1, 318 aa)
- TyrA, Prephenate dehydrogenase (COG0287; EC 1.3.1.12): MICAU_RS26505 (WP_013288434.1, 338 aa)
- TrpE, Anthranilate/para-aminobenzoate synthases component I (COG0147): MICAU_RS12915 (WP_225319514.1, 486 aa), MICAU_RS15950 (WP_013286362.1, 397 aa), MICAU_RS20770 (WP_013287303.1, 639 aa), MICAU_RS22045 (WP_013287556.1, 517 aa)
- PabA, Anthranilate/para-aminobenzoate synthase component II (glutamine amidotransferase) (COG0512): MICAU_RS00510 (WP_013283312.1, 216 aa), MICAU_RS12910 (WP_013285753.1, 196 aa), MICAU_RS20770 (WP_013287303.1, 639 aa)
- TrpD, Anthranilate phosphoribosyltransferase glycosyltransferase domain (COG0547; EC 2.4.2.18): MICAU_RS22755 (WP_013287697.1, 348 aa)
- TrpC, Indole-3-glycerol phosphate synthase (COG0134; EC 4.1.1.48): MICAU_RS22030 (WP_030271968.1, 267 aa)
- TrpA, Tryptophan synthase alpha chain (COG0159; EC 4.2.1.20): MICAU_RS22020 (WP_013287551.1, 267 aa)
- TrpB, Tryptophan synthase beta chain (COG0133; EC 4.2.1.20): MICAU_RS22025 (WP_013287552.1, 408 aa)
- TrpB2, Predicted alternative tryptophan synthase beta-subunit (paralog of TrpB) (COG1350; EC 4.2.1.20): MICAU_RS12870 (WP_013285745.1, 434 aa)
Not found in this genome: AroGA (COG2876), AroD (COG0710), AroK2 (COG1685), AroH (COG4401), TrpF (COG0135)
